Sulfur metabolism in Paludibacter propionicigenes WB4
Subsystem of AGORA2 Paludibacter propionicigenes WB4, a genome-scale metabolic model of Paludibacter propionicigenes WB4, version 2.01. It holds 5 reactions and 8 genes.
Reactions are grouped by the subsystem they have in other AGORA2 strains.

reaction | equation | compartment | EC | gene rule | PMID
FXXRDO: Sulfite reductase (ferredoxin) | 3 Oxidized ferredoxin + 3 H2O + Hydrogen sulfide <-> 3 Reduced ferredoxin + 2 H+ + Sulfite | cytoplasm | 1.8.7.1 | PALPR_RS08070 | -
SULR: sulfite reductase (NADPH2) | 3 H2O + Hydrogen sulfide + 3 NADP+ <-> 5 H+ + 3 NADPH + Sulfite | cytoplasm | 1.8.2.2 | PALPR_RS12725 and PALPR_RS12730 | -
SADT2: Sulfate adenyltransferase | ATP + GTP + H2O + sulfate -> 5-adenylyl sulfate(2-) + GDP + phosphate + Diphosphate | cytoplasm | 2.7.7.4 | PALPR_RS12710 and PALPR_RS12715 | -
PAAMOR: AMP,sulfite:thioredoxin-disulfide oxidoreductase(adenosine-5-phosphosulfate-forming) | H2O + Phosphoadenosine phosphosulfate + Reduced thioredoxin -> AMP + 2 H+ + phosphate + Sulfite + Oxidized thioredoxin | cytoplasm | 1.8.4.10 | PALPR_RS12720 and PALPR_RS12720 | -
TRDRr: Thioredoxin reductase (EC 1.8.1.9) | H+ + NADPH + Oxidized thioredoxin <-> NADP+ + Reduced thioredoxin | cytoplasm | 1.8.1.9 | PALPR_RS01045 or PALPR_RS04290 | -

Genes: PALPR_RS08070, PALPR_RS12720, PALPR_RS12710, PALPR_RS12715, PALPR_RS12725, PALPR_RS12730, PALPR_RS01045, PALPR_RS04290